Organism: Triticum aestivum
Source: MapMan bin assignment (PLAZA 5.0)

Genes assigned to this bin (7):
LOC123054091, LOC123137740, LOC123046215, LOC123050509, LOC123144987, LOC123127891, LOC123189980

MapMan bin: Protein homeostasis > ubiquitin-proteasome system > ubiquitin-fold protein deconjugation > RUB deconjugation > deneddylase activities > hydrolase (UCH3)
Identifier: 19.2.3.3.2.2
Parent bin: Protein homeostasis > ubiquitin-proteasome system > ubiquitin-fold protein deconjugation > RUB deconjugation > deneddylase activities
